Biosynthesis of unsaturated fatty acids - Brenneria izadpanahii
KEGG pathway biz01040
Organism: Brenneria izadpanahii (Prokaryotes > Bacteria > Enterobacteria > Brenneria)
Projected from a reference pathway through KEGG orthologs, so not all of it need apply to this organism.
Class: Metabolism > Lipid metabolism

[Reactions]
  Palmitoyl-CoA => Hexadecanoic acid. Palmitoyl-CoA + H2O <=> CoA + Hexadecanoic acid (R01274, EC 3.1.2.2, 3.1.2.20, 3.1.2.-). Catalysed by acyl-CoA thioesterase I: tesA (HC231_17010); acyl-CoA thioesterase II: tesB (HC231_17380); acyl-CoA thioesterase: yciA (HC231_10755).
